CIR1
Organism: Homo sapiens

Predicted complexes listed under this subunit:
- AGT, CIRSR [hu.MAP3]
- CIRSR, IFI27L1 [hu.MAP3]
- TTR, CIRSR, IFI27L1 [hu.MAP3]
- AGT, CIRSR, IFI27L1 [hu.MAP3]
- HRG, CIRSR, IFI27L1 [hu.MAP3]
- CIRSR, FANCI [hu.MAP, hu.MAP2]
- IPO13, FAAP20, MON2, CIRSR, FANCI [hu.MAP]
- MATN2, P2RX6, SERPINB7, F2, PLG, CFB, AGT, A2M, KNG1, APOC3, APCS, C4BPA, SAA2, ORM2, ITIH2, ITIH1, GPX3, SAA4, UBE2U, CIRSR, GDPD1, PHF11 [hu.MAP3]
- MATN2, P2RX6, CP, F2, PLG, CFB, AGT, A2M, KNG1, APOA2, APOC3, APCS, TTR, HPX, C4BPA, HRG, SERPING1, C4A, SAA2, ORM2, ITIH2, ITIH1, GPX3, SAA4, UBE2U, CIRSR, GDPD1, PHF11 [hu.MAP3]
- MATN2, P2RX6, CP, F2, HP, HPR, PLG, CFB, SERPINA1, SERPINA3, AGT, A2M, C3, C5, KNG1, APOA1, APOA2, APOC3, FGA, FGB, FGG, APCS, ORM1, AHSG, ALB, TF, HPX, C4BPA, A1BG, APOA4, C4A, C4B, SAA2, ORM2, ITIH2, ITIH1, GPX3, SAA4, MAPK6, UBE2U, CIRSR, GDPD1, PHF11 [hu.MAP3]
- MATN2, P2RX6, CP, F2, HP, HPR, PLG, CFB, SERPINA1, SERPINA3, AGT, A2M, C3, C5, KNG1, APOA1, APOA2, APOC3, FGA, FGB, FGG, APCS, ORM1, AHSG, TTR, ALB, TF, HPX, C4BPA, HRG, A1BG, SERPING1, APOA4, C4A, C4B, SAA2, ORM2, ITIH2, ITIH1, GPX3, SAA4, ITIH4, MAPK6, UBE2U, CIRSR, GDPD1, PHF11 [hu.MAP3]
- IGLL5, MATN2, P2RX6, CP, F2, HP, HPR, PLG, CFB, SERPINA1, SERPINA3, AGT, A2M, C3, C5, KNG1, APOA1, APOA2, APOC3, FGA, FGB, FGG, APCS, ORM1, AHSG, TTR, ALB, TF, HPX, C4BPA, HRG, A1BG, SERPING1, APOA4, C4A, C4B, SAA2, IGLL1, ORM2, ITIH2, ITIH1, GPX3, SAA4, ITIH4, MAPK6, UBE2U, CIRSR, GDPD1, PHF11 [hu.MAP3]